CDP-diacylglycerol biosynthesis in Helianthus annuus

Class: Phospholipid metabolism. Proteins placed by automatic annotation (unreviewed entries).

Sub-pathway: CDP-diacylglycerol from sn-glycerol 3-phosphate
Step 1 of 3: glycerol-3-phosphate 1-O-acyltransferase (EC 2.3.1.15). Genes: PLSB (K9JTB0), HannXRQ_Chr13g0414231 (A0A251SY93), PLSB (HannXRQ_Chr03g0083251, A0A251V950)
  sn-glycerol 3-phosphate + an acyl-CoA = a 1-acyl-sn-glycero-3-phosphate + CoA [RHEA:15325]
Step 2 of 3: 1-acylglycerol-3-phosphate O-acyltransferase (EC 2.3.1.51). Genes: LPAAT1 (A5A0S0), LPAAT2 (E6Y2I1), HannXRQ_Chr10g0290371 (A0A251TL15), LCLT1 (HannXRQ_Chr10g0307111, A0A251TMS4), LPAT4 (HannXRQ_Chr09g0268421, A0A251TYF5), HannXRQ_Chr07g0195511 (A0A251UCQ2)
  a 1-acyl-sn-glycero-3-phosphate + an acyl-CoA = a 1,2-diacyl-sn-glycero-3-phosphate + CoA [RHEA:19709]
Step 3 of 3: phosphatidate cytidylyltransferase (EC 2.7.7.41). Genes: CDS1 (HannXRQ_Chr16g0516691, A0A251S0I7), HannXRQ_Chr15g0467811 (A0A251S645), HannXRQ_Chr15g0470081 (A0A251S7L6), HannXRQ_Chr08g0233631 (A0A251U7S0), CDS5 (HannXRQ_Chr06g0169081, A0A251UFT6), HannXRQ_Chr05g0129141 (A0A251UN57), HannXRQ_Chr05g0159751 (A0A251UUJ8), HannXRQ_Chr04g0123141 (A0A251V1N1)
  a 1,2-diacyl-sn-glycero-3-phosphate + CTP + H(+) = a CDP-1,2-diacyl-sn-glycerol + diphosphate [RHEA:16229]

Not placed at a step:
Other members. Genes: HannXRQ_Chr12g0369311 (A0A251T3J1), HannXRQ_Chr07g0189031 (A0A251U9P7), HannXRQ_Chr13g0390661 (A0A9K3EF16), LPAT2 (HannXRQ_Chr01g0008361, A0A9K3JU11)
